One subsystem of EMBL GEMs Hydrogenophaga taeniospiralis NBRC 102512, a genome-scale metabolic model of Hydrogenophaga taeniospiralis NBRC 102512: 3 reactions and 1 gene.
The model file names no subsystems; reactions are grouped by the subsystem or pathway that their identifiers have in BiGG, VMH, KEGG or MetaCyc, so a group may be only a fragment of its pathway.

1. Glucan hydrolysis by beta-1,4- and beta-1,3 glucosidase
   249 H2O + Beta-1,3/1,4-glucan (Barley, n=1500, Glc beta1->3,4 Glc) -> 250 Beta-1,3/1,4-glucan (Barley, n=6, Glc beta1->3,4 Glc)  (extracellular space)
   Genes: WP_068174300.1

2. Glucan hydrolysis by beta-1,4- and beta-1,3 glucosidase
   309 H2O + Beta-1,3/1,4-glucan (Barley, n=1500, Glc beta1->3,4 Glc) -> 180 Beta-1,3/1,4-glucan (Barley, n=4, Glc beta1->3,4 Glc) + 130 Beta-1,3/1,4-glucan (Barley, n=6, Glc beta1->3,4 Glc)  (extracellular space)
   Genes: WP_068174300.1

3. Glucan hydrolysis by beta-1,4- and beta-1,3 glucosidase
   374 H2O + Beta-1,3/1,4-glucan (Barley, n=1500, Glc beta1->3,4 Glc) -> 375 Beta-1,3/1,4-glucan (Barley, n=4, Glc beta1->3,4 Glc)  (extracellular space)
   Genes: WP_068174300.1

Subsystem: Glucan Metabolism